Others in Ralstonia sp 5 2 56FAA
Subsystem of AGORA2 Ralstonia sp 5 2 56FAA, a genome-scale metabolic model of Ralstonia sp 5 2 56FAA, version 2.01. It holds 3 reactions and 8 genes.

reaction | equation | compartment | EC | gene rule | PMID
MALDC: Malonate decarboxylase | Malonate + proton -> Acetate + Carbon dioxide | cytosol | 4.1.1.89 | HMPREF0989_RS12595 and unknown genes and HMPREF0989_RS12580 and unknown gene and HMPREF0989_RS12590 and HMPREF0989_RS12600 | -
PRODTHLOX: NADPH protein-disulfide oxidoreductase | Nicotinamide adenine dinucleotide phosphate + Protein dithiol <-> proton + Nicotinamide adenine dinucleotide phosphate - reduced + Protein disulfide | cytosol | - | HMPREF0989_RS23890 or HMPREF0989_RS22755 or HMPREF0989_RS21080 | -
TRDOXOX: Peptide-methionine thioredoxin-disulfide S-oxidoreductase | Water + Peptide-L-methionine + Oxidized thioredoxin <-> Peptide-L-methionine (R)-S-oxide + Reduced thioredoxin | cytosol | - | HMPREF0989_RS00455 | -